Folate Metabolism in Paenibacillus alginolyticus DSM 5050 NBRC 15375
Subsystem of EMBL GEMs Paenibacillus alginolyticus DSM 5050 NBRC 15375, a genome-scale metabolic model of Paenibacillus alginolyticus DSM 5050 NBRC 15375. It holds 10 reactions and 9 genes.
The model file names no subsystems; reactions are grouped by the subsystem or pathway that their identifiers have in BiGG, VMH, KEGG or MetaCyc, so a group may be only a fragment of its pathway.

1. Dihydrofolate reductase (DHFOR2)
   7,8-Dihydrofolate + Nicotinamide adenine dinucleotide phosphate <=> Nicotinamide adenine dinucleotide phosphate - reduced + Folate  (cytosol)
   Genes: WP_029198590.1

2. Glycolaldehyde dehydrogenase (GCALDD), EC 1.2.1.21
   Glycolaldehyde + H2O + Nicotinamide adenine dinucleotide => Glycolate + 2 H+ + Nicotinamide adenine dinucleotide - reduced  (cytosol)
   Genes: WP_084160413.1

3. 2-amino-4-hydroxy-6-hydroxymethyldihydropteridine diphosphokinase (HPPK)
   ATP + 2 Amino 4 hydroxy 6 hydroxymethyl 7 8 dihydropteridine => AMP + H+ + 2 Amino 4 hydroxy 6 hydroxymethyl 7 8 dihydropteridine diphosphate  (cytosol)
   Genes: WP_029197802.1

4. Dihydropteroate synthase (FOLD3), EC 2.5.1.15
   4-Aminobenzoate + 2 Amino 4 hydroxy 6 hydroxymethyl 7 8 dihydropteridine diphosphate => Dihydropteroate + Diphosphate  (cytosol)
   Genes: WP_029197800.1

5. Formyltetrahydrofolate deformylase (FTHFD), EC 3.5.1.10
   10-Formyltetrahydrofolate + H2O => Formate + H+ + 5,6,7,8-Tetrahydrofolate  (cytosol)
   Genes: WP_051254220.1

6. Glycine Cleavage System (GLYCL), EC 2.1.2.10
   Glycine + Nicotinamide adenine dinucleotide + 5,6,7,8-Tetrahydrofolate => CO2 + 5,10-Methylenetetrahydrofolate + Nicotinamide adenine dinucleotide - reduced + Ammonium  (cytosol)
   Genes: WP_029199263.1

7. Methylenetetrahydrofolate dehydrogenase (NADP) (MTHFD), EC 1.5.1.5
   5,10-Methylenetetrahydrofolate + Nicotinamide adenine dinucleotide phosphate <=> 5,10-Methenyltetrahydrofolate + Nicotinamide adenine dinucleotide phosphate - reduced  (cytosol)
   Genes: WP_029197147.1

8. Methenyltetrahydrofolate cyclohydrolase (MTHFC), EC 3.5.4.9
   H2O + 5,10-Methenyltetrahydrofolate <=> 10-Formyltetrahydrofolate + H+  (cytosol)
   Genes: WP_029197147.1 or WP_029199366.1

9. Methylenetetrahydrofolate dehydrogenase  NAD (MTHFD2i), EC 1.5.1.15
   5,10-Methylenetetrahydrofolate + Nicotinamide adenine dinucleotide => 5,10-Methenyltetrahydrofolate + Nicotinamide adenine dinucleotide - reduced  (cytosol)
   Genes: WP_029199366.1

10. 5 10 methylenetetrahydrofolatereductase  NADPH (MTHFR3), EC 1.5.1.20
   2 H+ + 5,10-Methylenetetrahydrofolate + Nicotinamide adenine dinucleotide phosphate - reduced => 5-Methyltetrahydrofolate + Nicotinamide adenine dinucleotide phosphate  (cytosol)
   Genes: WP_029195619.1

Genes: WP_029198590.1, WP_029197800.1, WP_051254220.1, WP_084160413.1, WP_029199263.1, WP_029197802.1, WP_029197147.1, WP_029199366.1, WP_029195619.1